Organism: Glycine max
Source: MapMan bin assignment (MapMan store resource 533)

Genes assigned to this bin (4):
LOC100778522, LOC100795566, LOC100803160, LOC100804842

MapMan bin: RNA processing > pre-RNA splicing > spliceosome assembly and disassembly > Intron-Lariat Spliceosome (ILS) complex > component ILP1
Identifier: 16.1.5.3.1
Parent bin: RNA processing > pre-RNA splicing > spliceosome assembly and disassembly > Intron-Lariat Spliceosome (ILS) complex
